KBase model GCF_000251105.1: Reactions with no subsystem
Organism: Methanocella conradii HZ254
140 reactions and 68 genes.

reaction | equation | compartment | EC | gene rule | PMID
rxn05250_c0: FACOAL160(ISO) | ATP + CoA + fa6 => PPi + AMP + fa6coa | cytosol | 6.2.1.3 | MTC_RS09470 | -
rxn13783_c0: DNA replication | => DNA replication | cytosol | - | MTC_RS09785 and MTC_RS11020 and smc and MTC_RS10945 and MTC_RS11135 and gyrA and MTC_RS04940 and dnaG and gyrB | -
bio1_biomass: GramNegativeBiomass auto biomass | 35.5403 H2O + 40.1102 ATP + 0.00309647 NAD + 0.00309647 NADP + 0.00309647 CoA + 0.00309647 FAD + 0.00309647 Pyridoxal phosphate + 0.00309647 S-Adenosyl-L-methionine + 0.219088 L-Glutamate + 0.00309647 Heme + 0.00309647 Mn2+ + 0.50987 Glycine + 0.00309647 Zn2+ + 0.427934 L-Alanine + 0.135407 GTP + 0.285438 L-Lysine + 0.200831 L-Aspartate + 0.00309647 GSH + 0.00309647 Sulfate + 0.246697 L-Arginine + 0.0841036 CTP + 0.219088 L-Glutamine + 0.179456 L-Serine + 0.00309647 TPP + 0.00309647 Cu2+ + 0.127801 L-Methionine + 0.0908319 UTP + 0.00309647 Ca2+ + 0.0472019 L-Tryptophan + 0.154519 L-Phenylalanine + 0.120677 L-Tyrosine + 0.0761465 L-Cysteine + 0.00309647 Tetrahydrofolate + 0.00309647 Cl- + 0.375389 L-Leucine + 0.0151551 dATP + 0.00309647 Putrescine + 0.0792636 L-Histidine + 0.184355 L-Proline + 0.200831 L-Asparagine + 0.00309647 Co2+ + 0.352233 L-Valine + 0.211073 L-Threonine + 0.00309647 Calomide + 0.00309647 10-Formyltetrahydrofolate + 0.00309647 K+ + 0.00309647 Riboflavin + 0.0168853 dGTP + 0.00309647 Mg + 0.00309647 Spermidine + 0.241799 L-Isoleucine + 0.00309647 5-Methyltetrahydrofolate + 0.0168853 dCTP + 0.0151551 TTP + 0.00309647 Siroheme + 0.0250106 Bactoprenyl diphosphate + 0.00309647 Fe2+ + 0.00309647 fe3 + 0.00309647 ACP + 0.00309647 2-Demethylmenaquinone 8 + 0.0250106 core oligosaccharide lipid A + 0.00309647 Menaquinone 8 + 0.010648 phosphatidylethanolamine dioctadecanoyl + 0.010648 Phosphatidylglycerol dioctadecanoyl + 0.00309647 Ubiquinone-8 + 0.0250106 Peptidoglycan polymer (n subunits) + 0.010648 Diisoheptadecanoylphosphatidylethanolamine + 0.010648 Dianteisoheptadecanoylphosphatidylethanolamine + 0.010648 Diisoheptadecanoylphosphatidylglycerol + 0.010648 Dianteisoheptadecanoylphosphatidylglycerol + 0.010648 Stearoylcardiolipin (B. subtilis) + 0.010648 Isoheptadecanoylcardiolipin (B. subtilis) + 0.010648 Anteisoheptadecanoylcardiolipin (B. subtilis) + Protein biosynthesis + DNA replication + RNA transcription => 40 ADP + 39.9969 Phosphate + 0.484599 PPi + 40 H+ + 0.00309647 Dimethylbenzimidazole + 0.00309647 Cobinamide + Biomass + 0.00309647 apo-ACP + 0.0250106 Peptidoglycan polymer (n-1 subunits) | cytosol | - | - | -
rxn10199_c0: Peptidoglycan subunit synthesis | Undecaprenyl-diphospho-N-acetylmuramoyl--N-acetylglucosamine-L-ala-D-glu-meso-2-6-diaminopimeloyl-D-ala-D-ala + Peptidoglycan polymer (n-1 subunits) => Bactoprenyl diphosphate + Peptidoglycan polymer (n subunits) | cytosol | - | - | -
rxn12637_c0: aminopeptidase | H2O + gly-asp-L <=> Glycine + L-Aspartate | cytosol | 3.4.13.18 | (map and map) or MTC_RS10495 | -
rxn12846_c0: Gly-Phe aminopeptidase | H2O + Gly-Phe <=> Glycine + L-Phenylalanine | cytosol | 3.4.11.2 | (map and map) or MTC_RS10495 | -
rxn12641_c0: aminopeptidase | H2O + L-alanylglycine <=> Glycine + L-Alanine | cytosol | 3.4.13.18 | (map and map) or MTC_RS10495 | -
rxn12847_c0: Gly-Try aminopeptidase | H2O + Gly-Tyr <=> Glycine + L-Tyrosine | cytosol | 3.4.11.2 | (map and map) or MTC_RS10495 | -
rxn12646_c0: aminopeptidase | H2O + Gly-Gln <=> Glycine + L-Glutamine | cytosol | 3.4.13.18 | (map and map) or MTC_RS10495 | -
rxn12844_c0: Gly-Cys aminopeptidase | H2O + Gly-Cys <=> Glycine + L-Cysteine | cytosol | 3.4.11.2 | (map and map) or MTC_RS10495 | -
rxn12634_c0: methionyl aminopeptidase | H2O + gly-glu-L <=> L-Glutamate + Glycine | cytosol | - | (map and map) or MTC_RS10495 | -
rxn12640_c0: methionyl aminopeptidase | H2O + ala-L-glu-L <=> L-Glutamate + L-Alanine | cytosol | - | (map and map) or MTC_RS10495 | -
rxn02339_c0: 4-Hydroxy-L-glutamate:2-oxoglutarate aminotransferase | 2-Oxoglutarate + 4-Hydroxy-L-glutamate <=> L-Glutamate + 4-Hydroxy-2-oxoglutarate | cytosol | 2.6.1.23 | MTC_RS06765 and MTC_RS04075 and MTC_RS06865 | -
rxn11544_c0: Hydrogenobyrinate  <=> Hydrogenobyrinate a,c diamide | H2O + 2 ATP + 2 L-Glutamine + Hydrogenobyrinate <=> 2 ADP + PPi + 2 L-Glutamate + H+ + Hydrogenobyrinate diamide | cytosol | - | minD | -
rxn11174_c0: rxn11174 | Pyruvate + L-Glutamate => 2-Oxoglutarate + D-Alanine | cytosol | - | - | -
rxn12644_c0: methionyl aminopeptidase | H2O + ala-L-Thr-L <=> L-Alanine + L-Threonine | cytosol | - | (map and map) or MTC_RS10495 | -
rxn12639_c0: aminopeptidase | H2O + Ala-Gln <=> L-Alanine + L-Glutamine | cytosol | 3.4.13.18 | (map and map) or MTC_RS10495 | -
rxn12633_c0: aminopeptidase | H2O + ala-L-asp-L <=> L-Alanine + L-Aspartate | cytosol | 3.4.13.18 | (map and map) or MTC_RS10495 | -
rxn12642_c0: aminopeptidase | H2O + Ala-His <=> L-Alanine + L-Histidine | cytosol | 3.4.13.18 | (map and map) or MTC_RS10495 | -
rxn12636_c0: methionyl aminopeptidase | H2O + H+ + met-L-ala-L <=> L-Alanine + L-Methionine | cytosol | - | (map and map) or MTC_RS10495 | -
rxn12635_c0: aminopeptidase | H2O + Gly-Met <=> Glycine + L-Methionine | cytosol | 3.4.13.18 | (map and map) or MTC_RS10495 | -
rxn12845_c0: Gly-Leu aminopeptidase | H2O + Gly-Leu <=> Glycine + L-Leucine | cytosol | 3.4.11.2 | (map and map) or MTC_RS10495 | -
rxn12645_c0: methionyl aminopeptidase | H2O + gly-asn-L <=> Glycine + L-Asparagine | cytosol | - | (map and map) or MTC_RS10495 | -
rxn11258_c0: para-aminobenzoate synthetase component II | L-Glutamine + Chorismate => Pyruvate + L-Glutamate + H+ + ABEE | cytosol | - | - | -
rxn05938_c0: pyruvate ferredoxin oxidoreductase | CO2 + Acetyl-CoA + H+ + Reducedferredoxin <=> CoA + Pyruvate + Oxidizedferredoxin | cytosol | 1.2.7.1 | (MTC_RS08795 and MTC_RS04215) or (MTC_RS08805 and porB) or (MTC_RS04225 and porA) or (MTC_RS04220 and MTC_RS08790) | -
rxn02185_c0: 2-Acetolactate pyruvate-lyase (carboxylating) | TPP + ALCTT <=> Pyruvate + 2-Hydroxyethyl-ThPP | cytosol | 2.2.1.6 | ilvN and MTC_RS01065 | -
rxn03194_c0: (S)-2-Aceto-2-hydroxybutanoate pyruvate-lyase (carboxylating) | 2-Oxobutyrate + 2-Hydroxyethyl-ThPP <=> TPP + 2-Aceto-2-hydroxybutanoate | cytosol | 2.2.1.6 | ilvN and MTC_RS01065 | -
rxn10225_c0: isohexadecanoyl-phosphatidate cytidylyltransferase | CTP + 1,2-diisohexadecanoyl-sn-glycerol 3-phosphate <=> PPi + H+ + CDP-1,2-diisohexadecanoylglycerol | cytosol | 2.7.7.41 | MTC_RS04125 | -
rxn10264_c0: isohexadecanoyl-CDPdiacylglycerol:sn-glycerol-3-phosphate 3-phosphatidyltransferase | Glycerol-3-phosphate + CDP-1,2-diisohexadecanoylglycerol <=> CMP + Diisohexadecanoylphosphatidylglycerophosphate | cytosol | 2.7.8.5 | MTC_RS09325 and MTC_RS06295 | -
rxn10060_c0: NAD kinase (dTTP) | NAD + TTP <=> NADP + H+ + dTDP | cytosol | 2.7.1.23 | MTC_RS07930 | -
rxn12638_c0: methionyl aminopeptidase | H2O + gly-pro-L => Glycine + L-Proline | cytosol | - | (map and map) or MTC_RS10495 | -
rxn05248_c0: FACOAL150(anteiso) | ATP + CoA + fa4 => PPi + AMP + fa4coa | cytosol | 6.2.1.3 | MTC_RS09470 | -
rxn10222_c0: isotetradecanoyl-phosphatidate cytidylyltransferase | CTP + 1,2-diisotetradecanoyl-sn-glycerol 3-phosphate <=> PPi + H+ + CDP-1,2-diisotetradecanoylglycerol | cytosol | 2.7.7.41 | MTC_RS04125 | -
rxn10261_c0: isotetradecanoyl-CDPdiacylglycerol:sn-glycerol-3-phosphate 3-phosphatidyltransferase | Glycerol-3-phosphate + CDP-1,2-diisotetradecanoylglycerol <=> CMP + Diisotetradecanoylphosphatidylglycerophosphate | cytosol | 2.7.8.5 | MTC_RS09325 and MTC_RS06295 | -
rxn05229_c0: NCAIR synthetase and NCAIR mutase | ATP + H2CO3 + AIR => ADP + Phosphate + H+ + 5'-Phosphoribosyl-4-carboxy-5-aminoimidazole | cytosol | - | purE | -
rxn09997_c0: 4-amino-5-hydroxymethyl-2-methylpyrimidine synthetase | H2O + AIR <=> 0.5 O2 + Phosphate + H+ + Glycolaldehyde + Toxopyrimidine | cytosol | - | thiC and thiC | -
rxn01072_c0: Ethanolamine:oxygen oxidoreductase (deaminating) | NH3 + H2O2 + Glycolaldehyde => H2O + O2 + Aminoethanol | cytosol | 1.4.3.8 | - | -
rxn13784_c0: RNA transcription | => RNA transcription | cytosol | - | MTC_RS10365 | -
rxn12643_c0: aminopeptidase | H2O + Ala-Leu => L-Alanine + L-Leucine | cytosol | 3.4.13.18 | (map and map) or MTC_RS10495 | -
rxn05251_c0: FACOAL170(anteiso) | ATP + CoA + fa12 => PPi + AMP + fa12coa | cytosol | 6.2.1.3 | MTC_RS09470 | -
rxn10215_c0: anteisoheptadecanoyl-1-acylglycerol-3-phosphate O-acyltransferase | fa12coa + 1-anteisoheptadecanoyl-sn-glycerol 3-phosphate => CoA + H+ + 1,2-dianteisoheptadecanoyl-sn-glycerol 3-phosphate | cytosol | 2.3.1.51 | - | -
rxn10221_c0: anteisoheptadecanoyl-phosphatidate cytidylyltransferase | CTP + 1,2-dianteisoheptadecanoyl-sn-glycerol 3-phosphate <=> PPi + H+ + CDP-1,2-dianteisoheptadecanoylglycerol | cytosol | 2.7.7.41 | MTC_RS04125 | -
rxn10260_c0: anteisoheptadecanoyl-CDPdiacylglycerol:sn-glycerol-3-phosphate 3-phosphatidyltransferase | Glycerol-3-phosphate + CDP-1,2-dianteisoheptadecanoylglycerol <=> CMP + Dianteisoheptadecanoylphosphatidylglycerophosphate | cytosol | 2.7.8.5 | MTC_RS09325 and MTC_RS06295 | -
rxn10266_c0: anteisoheptadecanoyl-Phosphatidylglycerophosphate phosphohydrolase | H2O + Dianteisoheptadecanoylphosphatidylglycerophosphate => Phosphate + H+ + Dianteisoheptadecanoylphosphatidylglycerol | cytosol | 3.1.3.27 | - | -
rxn10338_c0: anteisoheptadecanoyl-cardiolipin synthase | 2 Dianteisoheptadecanoylphosphatidylglycerol => Glycerol + Anteisoheptadecanoylcardiolipin (B. subtilis) | cytosol | - | - | -
rxn10227_c0: anteisoheptadecanoyl-CDPdiacylglycerol-serine O-phosphatidyltransferase | L-Serine + CDP-1,2-dianteisoheptadecanoylglycerol => CMP + 2 H+ + Dianteisoheptadecanoylphosphatidylserine | cytosol | 2.7.8.8 | - | -
rxn10233_c0: anteisoheptadecanoyl-phosphatidylserine decarboxylase | 2 H+ + Dianteisoheptadecanoylphosphatidylserine => CO2 + Dianteisoheptadecanoylphosphatidylethanolamine | cytosol | 4.1.1.65 | - | -
rxn10206_c0: anteisoheptadecanoyl-glycerol-3-phosphate O-acyltransferase | Glycerol-3-phosphate + fa12coa => CoA + 1-anteisoheptadecanoyl-sn-glycerol 3-phosphate | cytosol | 2.3.1.15 | - | -
rxn13782_c0: Protein biosynthesis | => Protein biosynthesis | cytosol | - | MTC_RS06235 and MTC_RS03545 and argS and MTC_RS11425 and MTC_RS05080 and aspS and leuS and pheT and MTC_RS08925 and alaS and metG and MTC_RS01255 and gatC and ileS and hisS and gatA and pheS and gatB and MTC_RS07515 and asnS and serS and cysS | -
rxn10224_c0: anteisopentadecanoyl-phosphatidate cytidylyltransferase | CTP + 1,2-dianteisopentadecanoyl-sn-glycerol 3-phosphate <=> PPi + H+ + CDP-1,2-dianteisopentadecanoylglycerol | cytosol | 2.7.7.41 | MTC_RS04125 | -
rxn10263_c0: anteisopentadecanoyl-CDPdiacylglycerol:sn-glycerol-3-phosphate 3-phosphatidyltransferase | Glycerol-3-phosphate + CDP-1,2-dianteisopentadecanoylglycerol <=> CMP + Dianteisopentadecanoylphosphatidylglycerophosphate | cytosol | 2.7.8.5 | MTC_RS09325 and MTC_RS06295 | -
rxn02187_c0: 2-Acetolactate methylmutase | ALCTT <=> 2-Oxo-3-hydroxyisovalerate | cytosol | 5.4.99.3 | ilvC | -
rxn04132_c0: rxn04132 | H2O + 5-Hydroxyisourate => CO2 + H+ + (R)-Allantoin | cytosol | - | - | -
rxn05247_c0: FACOAL140(ISO) | ATP + CoA + fa1 => PPi + AMP + fa1coa | cytosol | 6.2.1.3 | MTC_RS09470 | -
rxn12206_c0: malonate carboxy-lyase (biotin-independent/biotin-dependent) | H+ + Malonate => CO2 + Acetate | cytosol | 4.1.1.88, 4.1.1.89 | MTC_RS07465 | -
rxn05252_c0: FACOAL170(ISO) | ATP + CoA + fa11 => PPi + AMP + fa11coa | cytosol | 6.2.1.3 | MTC_RS09470 | -
rxn10205_c0: isoheptadecanoyl-glycerol-3-phosphate O-acyltransferase | Glycerol-3-phosphate + fa11coa => CoA + 1-isoheptadecanoyl-sn-glycerol 3-phosphate | cytosol | 2.3.1.15 | - | -
rxn10214_c0: isoheptadecanoyl-1-acylglycerol-3-phosphate O-acyltransferase | fa11coa + 1-isoheptadecanoyl-sn-glycerol 3-phosphate => CoA + H+ + 1,2-diisoheptadecanoyl-sn-glycerol 3-phosphate | cytosol | 2.3.1.51 | - | -
rxn10220_c0: isoheptadecanoyl-phosphatidate cytidylyltransferase | CTP + 1,2-diisoheptadecanoyl-sn-glycerol 3-phosphate <=> PPi + H+ + CDP-1,2-diisoheptadecanoylglycerol | cytosol | 2.7.7.41 | MTC_RS04125 | -
rxn10259_c0: isoheptadecanoyl-CDPdiacylglycerol:sn-glycerol-3-phosphate 3-phosphatidyltransferase | Glycerol-3-phosphate + CDP-1,2-diisoheptadecanoylglycerol <=> CMP + Diisoheptadecanoylphosphatidylglycerophosphate | cytosol | 2.7.8.5 | MTC_RS09325 and MTC_RS06295 | -
rxn10265_c0: isoheptadecanoyl-Phosphatidylglycerophosphate phosphohydrolase | H2O + Diisoheptadecanoylphosphatidylglycerophosphate => Phosphate + H+ + Diisoheptadecanoylphosphatidylglycerol | cytosol | 3.1.3.27 | - | -
rxn10337_c0: isoheptadecanoyl-cardiolipin synthase | 2 Diisoheptadecanoylphosphatidylglycerol => Glycerol + Isoheptadecanoylcardiolipin (B. subtilis) | cytosol | - | - | -
rxn10226_c0: isoheptadecanoyl-CDPdiacylglycerol-serine O-phosphatidyltransferase | L-Serine + CDP-1,2-diisoheptadecanoylglycerol => CMP + 2 H+ + Diisoheptadecanoylphosphatidylserine | cytosol | 2.7.8.8 | - | -
rxn10232_c0: isoheptadecanoyl-phosphatidylserine decarboxylase | 2 H+ + Diisoheptadecanoylphosphatidylserine => CO2 + Diisoheptadecanoylphosphatidylethanolamine | cytosol | 4.1.1.65 | - | -
rxn00558_c0: D-glucose-6-phosphate aldose-ketose-isomerase | D-glucose-6-phosphate <=> D-fructose-6-phosphate | cytosol | 5.3.1.9 | MTC_RS00855 | -
rxn05249_c0: FACOAL150(ISO) | ATP + CoA + fa3 => PPi + AMP + fa3coa | cytosol | 6.2.1.3 | MTC_RS09470 | -
rxn10223_c0: isopentadecanoyl-phosphatidate cytidylyltransferase | CTP + 1,2-diisopentadecanoyl-sn-glycerol 3-phosphate <=> PPi + H+ + CDP-1,2-diisopentadecanoylglycerol | cytosol | 2.7.7.41 | MTC_RS04125 | -
rxn10262_c0: isopentadecanoyl-CDPdiacylglycerol:sn-glycerol-3-phosphate 3-phosphatidyltransferase | Glycerol-3-phosphate + CDP-1,2-diisopentadecanoylglycerol <=> CMP + Diisopentadecanoylphosphatidylglycerophosphate | cytosol | 2.7.8.5 | MTC_RS09325 and MTC_RS06295 | -
rxn01241_c0: Dihydrolipoamide:NAD+ oxidoreductase | NAD + Dihydrolipoamide <=> NADH + H+ + Lipoamide | cytosol | 1.8.1.4 | lpdA | -
rxn11938_c0: Formylmethanofuran:(NAD) oxidoreductase | H2O + NAD + Formylmethanofuran => NADH + CO2 + Methanofuran | cytosol | 1.2.99.5 | MTC_RS12310 or (MTC_RS12320 and fwdA and MTC_RS12325) or (MTC_RS00830 and MTC_RS00835) | -
rxn04133_c0: rxn04133 | H2O + 5-Hydroxyisourate => CO2 + H+ + Allantoin | cytosol | - | - | -
rxn12220_c0: coproporphyrinogen oxidase | 2 O2 + 2 H+ + CoproporphyrinogenIII => 2 CO2 + 2 H2O2 + ProtoporphyrinogenIX | cytosol | - | - | -
rxn12239_c0: 4-hydroxy-benzyl-alcohol dehydrogenase | NAD + 4-Hydroxy-benzylalcohol => NADH + H+ + p-Hydroxybenzaldehyde | cytosol | - | - | -
rxn13846_c0: (3R)-3-Hydroxypalmitoyl-[acyl-carrier-protein] hydro-lyase | H2O + Tetradecenoyl-ACP => HMA | cytosol | - | - | -
rxn10336_c0: stearoyl-cardiolipin synthase | 2 Phosphatidylglycerol dioctadecanoyl => Glycerol + Stearoylcardiolipin (B. subtilis) | cytosol | - | - | -
rxn00399_c0: L-Arginine,NADPH:oxygen oxidoreductase (nitric-oxide-forming) | NADPH + 3 O2 + 2 L-Arginine => 2 H2O + NADP + H+ + 2 Citrulline + 2 NO | cytosol | 1.14.13.39 | - | -
rxn12224_c0: 2-octaprenyl-6-methoxyphenol hydroxylase | O2 + 2-Octaprenyl-6-methoxyphenol => H2O + 2-Octaprenyl-6-methoxy-1,4-benzoquinone | cytosol | - | - | -
rxn12008_c0: rxn12008 | Isopentenyldiphosphate + all-trans-Heptaprenyl diphosphate => PPi + H+ + Farnesylfarnesylgeraniol | cytosol | 2.5.1.- | - | -
rxn00905_c0: 2-dehydropantoate formaldehyde-lyase (3-methyl-2-oxobutanoate-forming) | Formaldehyde + 3-Methyl-2-oxobutanoate => 2-Dehydropantoate | cytosol | 2.1.2.11, 4.1.2.12 | - | -
rxn12225_c0: 2-octaprenylphenol hydroxylase | O2 + 2 2-Octaprenylphenol => 2 2-Octaprenyl-6-hydroxyphenol | cytosol | - | - | -
rxn05902_c0: sulphite reductase | 6 H+ + Sulfite + 3 Reducedferredoxin => 3 H2O + H2S + 3 Oxidizedferredoxin | cytosol | 1.8.7.1 | - | -
rxn11944_c0: Methyltransferase | S-Adenosyl-L-methionine + Tetrahydropteroyltri-L-glutamate => S-Adenosyl-homocysteine + H+ + 5-Methyltetrahydropteroyltri-L-glutamate | cytosol | 2.1.1.- | MTC_RS08320 | -
rxn12060_c0: rxn12060 | 2 S-Adenosyl-homocysteine + 2 H+ + Theophylline => 2 S-Adenosyl-L-methionine + XAN | cytosol | - | - | -
rxn13085_c0: Spermidine synthase | S-Adenosyl-L-methionine + Putrescine => CO2 + 5-Methylthioadenosine + Spermidine | cytosol | - | - | -
rxn00125_c0: S-Adenosyl-L-methionine hydrolase | H+ + 5-Methylthioadenosine + L-Homoserine => H2O + S-Adenosyl-L-methionine | cytosol | 3.3.1.2 | - | -
rxn07438_c0: peptide-methionine:thioredoxin-disulfide S-oxidoreductase | H2O + trdox + Peptide-L-methionine <=> trdrd + Peptide-L-methionine (R)-S-oxide | cytosol | 1.8.4.12 | MTC_RS11070 | -
rxn09296_c0: hydrogen peroxide reductase (thioredoxin) | H2O2 + trdrd => 2 H2O + trdox | cytosol | 1.11.1.- | trxA | -
rxn05394_c0: 9-methyl-3-hydroxy-decanoyl-ACP hydro-lyase | 9-methyl-3-hydroxy-decanoyl-ACP => H2O + 9-methyl-trans-dec-2-enoyl-ACP | cytosol | 4.2.1.0 | - | -
rxn05441_c0: 9-methyl-trans-dec-2-enoyl-ACP:NAD+ oxidoreductase (A-specific) | NADH + H+ + 9-methyl-trans-dec-2-enoyl-ACP => NAD + 9-methyl-decanoyl-ACP | cytosol | 1.3.1.0 | - | -
rxn05396_c0: 9-methyl-decanoyl-ACP:malonyl-[acyl-carrier-protein] C-acyltransferase (decarboxylating) | Malonyl-acyl-carrierprotein- + 9-methyl-decanoyl-ACP => CO2 + ACP + 11-methyl-3-oxo-dodecanoyl-ACP | cytosol | 2.3.1.0 | - | -
rxn05457_c0: [Acyl-carrier-protein] acetyltransferase | Myristoyl-CoA + ACP => CoA + Myristoyl-ACP | cytosol | - | - | -
rxn05383_c0: 3-methylbutanoyl-CoA:[acyl-carrier-protein] transferase | Isovaleryl-CoA + ACP => CoA + H+ + isovaleryl-ACP | cytosol | 2.3.1.0 | - | -
rxn05384_c0: 3-methylbutanoyl-ACP:malonyl-[acyl-carrier-protein] C-acyltransferase (decarboxylating) | Malonyl-acyl-carrierprotein- + isovaleryl-ACP => CO2 + ACP + 5-methyl-3-oxo-hexanoyl-ACP | cytosol | 2.3.1.0 | - | -
rxn05358_c0: 2-methylbutanoyl-CoA:[acyl-carrier-protein] transferase | 2-Methylbutyryl-CoA + ACP => CoA + H+ + 2-methylbutyryl-ACP | cytosol | 2.3.1.0 | - | -
rxn05359_c0: 4-methyl-3-oxo-hexanoyl-ACP:malonyl-[acyl-carrier-protein] C-acyltransferase (decarboxylating) | Malonyl-acyl-carrierprotein- + 2-methylbutyryl-ACP => CO2 + ACP + 4-methyl-3-oxo-hexanoyl-ACP | cytosol | 2.3.1.0 | - | -
rxn05360_c0: 4-methyl-3-oxo-hexanoyl-ACP:NADP+ oxidoreductase | NADPH + H+ + 4-methyl-3-oxo-hexanoyl-ACP => NADP + 4-methyl-3-hydroxy-hexanoyl-ACP | cytosol | 1.1.1.0 | - | -
rxn05361_c0: 4-methyl-3-hydroxy-hexanoyl-ACP hydro-lyase | 4-methyl-3-hydroxy-hexanoyl-ACP => H2O + 4-methyl-trans-hex-2-enoyl-ACP | cytosol | 4.2.1.0 | - | -
rxn05433_c0: 4-methyl-trans-hex-2-enoyl-ACP:NAD+ oxidoreductase (A-specific) | NADH + H+ + 4-methyl-trans-hex-2-enoyl-ACP => NAD + 4-methyl-hexanoyl-ACP | cytosol | 1.3.1.0 | - | -
rxn05363_c0: 4-methyl-hexanoyl-ACP:malonyl-[acyl-carrier-protein] C-acyltransferase (decarboxylating) | Malonyl-acyl-carrierprotein- + 4-methyl-hexanoyl-ACP => CO2 + ACP + 6-methyl-3-oxo-octanoyl-ACP | cytosol | 2.3.1.0 | - | -
rxn05364_c0: 6-methyl-3-oxo-octanoyl-ACP:NADP+ oxidoreductase | NADPH + H+ + 6-methyl-3-oxo-octanoyl-ACP => NADP + 6-methyl-3-hydroxy-octanoyl-ACP | cytosol | 1.1.1.0 | - | -
rxn05365_c0: 6-methyl-3-hydroxy-octanoyl-ACP hydro-lyase | 6-methyl-3-hydroxy-octanoyl-ACP => H2O + 6-methyl-trans-oct-2-enoyl-ACP | cytosol | 4.2.1.0 | - | -
rxn05434_c0: 6-methyl-trans-oct-2-enoyl-ACP:NAD+ oxidoreductase (A-specific) | NADH + H+ + 6-methyl-trans-oct-2-enoyl-ACP => NAD + 6-methyl-octanoyl-ACP | cytosol | 1.3.1.0 | - | -
rxn05367_c0: 6-methyl-octanoyl-ACP:malonyl-[acyl-carrier-protein] C-acyltransferase (decarboxylating) | Malonyl-acyl-carrierprotein- + 6-methyl-octanoyl-ACP => CO2 + ACP + 8-methyl-3-oxo-decanoyl-ACP | cytosol | 2.3.1.0 | - | -
rxn05368_c0: 8-methyl-3-oxo-decanoyl-ACP:NADP+ oxidoreductase | NADPH + H+ + 8-methyl-3-oxo-decanoyl-ACP => NADP + 8-methyl-3-hydroxy-decanoyl-ACP | cytosol | 1.1.1.0 | - | -
rxn05369_c0: 8-methyl-3-hydroxy-decanoyl-ACP hydro-lyase | 8-methyl-3-hydroxy-decanoyl-ACP => H2O + 8-methyl-trans-dec-2-enoyl-ACP | cytosol | 4.2.1.0 | - | -
rxn05435_c0: 8-methyl-trans-dec-2-enoyl-ACP:NAD+ oxidoreductase (A-specific) | NADH + H+ + 8-methyl-trans-dec-2-enoyl-ACP => NAD + 8-methyl-decanoyl-ACP | cytosol | 1.3.1.0 | - | -
rxn05371_c0: 8-methyl-decanoyl-ACP:malonyl-[acyl-carrier-protein] C-acyltransferase (decarboxylating) | Malonyl-acyl-carrierprotein- + 8-methyl-decanoyl-ACP => CO2 + ACP + 10-methyl-3-oxo-dodecanoyl-ACP | cytosol | 2.3.1.0 | - | -
rxn05372_c0: 10-methyl-3-oxo-dodecanoyl-ACP:NADP+ oxidoreductase | NADPH + H+ + 10-methyl-3-oxo-dodecanoyl-ACP => NADP + 10-methyl-3-hydroxy-dodecanoyl-ACP | cytosol | 1.1.1.0 | - | -
rxn05373_c0: 10-methyl-3-hydroxy-dodecanoyl-ACP hydro-lyase | 10-methyl-3-hydroxy-dodecanoyl-ACP => H2O + 10-methyl-trans-dodec-2-enoyl-ACP | cytosol | 4.2.1.0 | - | -
rxn05436_c0: 10-methyl-trans-dodec-2-enoyl-ACP:NAD+ oxidoreductase (A-specific) | NADH + H+ + 10-methyl-trans-dodec-2-enoyl-ACP => NAD + 10-methyl-dodecanoyl-ACP | cytosol | 1.3.1.0 | - | -
rxn05375_c0: 10-methyl-dodecanoyl-ACP:malonyl-[acyl-carrier-protein] C-acyltransferase (decarboxylating) | Malonyl-acyl-carrierprotein- + 10-methyl-dodecanoyl-ACP => CO2 + ACP + 12-methyl-3-oxo-tetra-decanoyl-ACP | cytosol | 2.3.1.0 | - | -
rxn05376_c0: 12-methyl-3-oxo-tetra-decanoyl-ACP:NADP+ oxidoreductase | NADPH + H+ + 12-methyl-3-oxo-tetra-decanoyl-ACP => NADP + 12-methyl-3-hydroxy-tetra-decanoyl-ACP | cytosol | 1.1.1.0 | - | -
rxn05377_c0: 12-methyl-3-hydroxy-tetra-decanoyl-ACP hydro-lyase | 12-methyl-3-hydroxy-tetra-decanoyl-ACP => H2O + 12-methyl-trans-tetra-dec-2-enoyl-ACP | cytosol | 4.2.1.0 | - | -
rxn05437_c0: 12-methyl-trans-tetra-dec-2-enoyl-ACP:NAD+ oxidoreductase (A-specific) | NADH + H+ + 12-methyl-trans-tetra-dec-2-enoyl-ACP => NAD + 12-methyl-tetra-decanoyl-ACP | cytosol | 1.3.1.0 | - | -
rxn05379_c0: 12-methyl-tetra-decanoyl-ACP:malonyl-[acyl-carrier-protein] C-acyltransferase (decarboxylating) | Malonyl-acyl-carrierprotein- + 12-methyl-tetra-decanoyl-ACP => CO2 + ACP + 14-methyl-3-oxo-hexa-decanoyl-ACP | cytosol | 2.3.1.0 | - | -
rxn05380_c0: 14-methyl-3-oxo-hexa-decanoyl-ACP:NADP+ oxidoreductase | NADPH + H+ + 14-methyl-3-oxo-hexa-decanoyl-ACP => NADP + 14-methyl-3-hydroxy-hexa-decanoyl-ACP | cytosol | 1.1.1.0 | - | -
rxn05381_c0: 14-methyl-3-hydroxy-hexa-decanoyl-ACP hydro-lyase | 14-methyl-3-hydroxy-hexa-decanoyl-ACP => H2O + 14-methyl-trans-hexa-dec-2-enoyl-ACP | cytosol | 4.2.1.0 | - | -
rxn05438_c0: 14-methyl-trans-hexa-dec-2-enoyl-ACP:NAD+ oxidoreductase (A-specific) | NADH + H+ + 14-methyl-trans-hexa-dec-2-enoyl-ACP => NAD + 14-methyl-hexa-decanoyl-ACP | cytosol | 1.3.1.0 | - | -
rxn05452_c0: 14-methyl-hexa-decanoyl-ACP:[acyl-carrier-protein] transferase | CoA + 2 H+ + 14-methyl-hexa-decanoyl-ACP => fa12coa + ACP | cytosol | 2.3.1.0 | - | -
rxn05385_c0: 5-methyl-3-oxo-hexanoyl-ACP:NADP+ oxidoreductase | NADPH + H+ + 5-methyl-3-oxo-hexanoyl-ACP => NADP + 5-methyl-3-hydroxy-hexanoyl-ACP | cytosol | 1.1.1.0 | - | -
rxn05386_c0: 5-methyl-3-hydroxy-hexanoyl-ACP hydro-lyase | 5-methyl-3-hydroxy-hexanoyl-ACP => H2O + 5-methyl-trans-hex-2-enoyl-ACP | cytosol | 4.2.1.0 | - | -
rxn05439_c0: 5-methyl-trans-hex-2-enoyl-ACP:NAD+ oxidoreductase (A-specific) | NADH + H+ + 5-methyl-trans-hex-2-enoyl-ACP => NAD + 5-methyl-hexanoyl-ACP | cytosol | 1.3.1.0 | - | -
rxn05388_c0: 5-methyl-hexanoyl-ACP:malonyl-[acyl-carrier-protein] C-acyltransferase (decarboxylating) | Malonyl-acyl-carrierprotein- + 5-methyl-hexanoyl-ACP => CO2 + ACP + 7-methyl-3-oxo-octanoyl-ACP | cytosol | 2.3.1.0 | - | -
rxn05389_c0: 7-methyl-3-oxo-octanoyl-ACP:NADP+ oxidoreductase | NADPH + H+ + 7-methyl-3-oxo-octanoyl-ACP => NADP + 7-methyl-3-hydroxy-octanoyl-ACP | cytosol | 1.1.1.0 | - | -
rxn05390_c0: 7-methyl-3-hydroxy-octanoyl-ACP hydro-lyase | 7-methyl-3-hydroxy-octanoyl-ACP => H2O + 7-methyl-trans-oct-2-enoyl-ACP | cytosol | 4.2.1.0 | - | -
rxn05440_c0: 7-methyl-trans-oct-2-enoyl-ACP:NAD+ oxidoreductase (A-specific) | NADH + H+ + 7-methyl-trans-oct-2-enoyl-ACP => NAD + 7-methyl-octanoyl-ACP | cytosol | 1.3.1.0 | - | -
rxn05392_c0: 7-methyl-octanoyl-ACP:malonyl-[acyl-carrier-protein] C-acyltransferase (decarboxylating) | Malonyl-acyl-carrierprotein- + 7-methyl-octanoyl-ACP => CO2 + ACP + 9-methyl-3-oxo-decanoyl-ACP | cytosol | 2.3.1.0 | - | -
rxn05393_c0: 9-methyl-3-oxo-decanoyl-ACP:NADP+ oxidoreductase | NADPH + H+ + 9-methyl-3-oxo-decanoyl-ACP => NADP + 9-methyl-3-hydroxy-decanoyl-ACP | cytosol | 1.1.1.0 | - | -
rxn05397_c0: 11-methyl-3-oxo-dodecanoyl-ACP:NADP+ oxidoreductase | NADPH + H+ + 11-methyl-3-oxo-dodecanoyl-ACP => NADP + 11-methyl-3-hydroxy-dodecanoyl-ACP | cytosol | 1.1.1.0 | - | -
rxn05398_c0: 11-methyl-3-hydroxy-dodecanoyl-ACP hydro-lyase | 11-methyl-3-hydroxy-dodecanoyl-ACP => H2O + 11-methyl-trans-dodec-2-enoyl-ACP | cytosol | 4.2.1.0 | - | -
rxn05442_c0: 11-methyl-trans-dodec-2-enoyl-ACP:NAD+ oxidoreductase (A-specific) | NADH + H+ + 11-methyl-trans-dodec-2-enoyl-ACP => NAD + 11-methyl-dodecanoyl-ACP | cytosol | 1.3.1.0 | - | -
rxn05400_c0: 11-methyl-dodecanoyl-ACP:malonyl-[acyl-carrier-protein] C-acyltransferase (decarboxylating) | Malonyl-acyl-carrierprotein- + 11-methyl-dodecanoyl-ACP => CO2 + ACP + 13-methyl-3-oxo-tetra-decanoyl-ACP | cytosol | 2.3.1.0 | - | -
rxn05401_c0: 13-methyl-3-oxo-tetra-decanoyl-ACP:NADP+ oxidoreductase | NADPH + H+ + 13-methyl-3-oxo-tetra-decanoyl-ACP => NADP + 13-methyl-3-hydroxy-tetra-decanoyl-ACP | cytosol | 1.1.1.0 | - | -
rxn05402_c0: 13-methyl-3-hydroxy-tetra-decanoyl-ACP hydro-lyase | 13-methyl-3-hydroxy-tetra-decanoyl-ACP => H2O + 13-methyl-trans-tetra-dec-2-enoyl-ACP | cytosol | 4.2.1.0 | - | -
rxn05443_c0: 13-methyl-trans-tetra-dec-2-enoyl-ACP:NAD+ oxidoreductase (A-specific) | NADH + H+ + 13-methyl-trans-tetra-dec-2-enoyl-ACP => NAD + 13-methyl-tetra-decanoyl-ACP | cytosol | 1.3.1.0 | - | -
rxn05404_c0: 13-methyl-tetra-decanoyl-ACP:malonyl-[acyl-carrier-protein] C-acyltransferase (decarboxylating) | Malonyl-acyl-carrierprotein- + 13-methyl-tetra-decanoyl-ACP => CO2 + ACP + 15-methyl-3-oxo-hexa-decanoyl-ACP | cytosol | 2.3.1.0 | - | -
rxn05405_c0: 15-methyl-3-oxo-hexa-decanoyl-ACP:NADP+ oxidoreductase | NADPH + H+ + 15-methyl-3-oxo-hexa-decanoyl-ACP => NADP + 15-methyl-3-hydroxy-hexa-decanoyl-ACP | cytosol | 1.1.1.0 | - | -
rxn05406_c0: 15-methyl-3-hydroxy-hexa-decanoyl-ACP hydro-lyase | 15-methyl-3-hydroxy-hexa-decanoyl-ACP => H2O + 15-methyl-trans-hexa-dec-2-enoyl-ACP | cytosol | 4.2.1.0 | - | -
rxn05444_c0: 15-methyl-trans-hexa-dec-2-enoyl-ACP:NAD+ oxidoreductase (A-specific) | NADH + H+ + 15-methyl-trans-hexa-dec-2-enoyl-ACP => NAD + 15-methyl-hexa-decanoyl-ACP | cytosol | 1.3.1.0 | - | -
rxn05454_c0: 15-methyl-hexa-decanoyl-ACP:[acyl-carrier-protein] transferase | CoA + 2 H+ + 15-methyl-hexa-decanoyl-ACP => fa11coa + ACP | cytosol | 2.3.1.0 | - | -